MapMan bin: Cell wall organisation > hemicellulose > xylan > biosynthesis > glucuronosyltransferase activities
Species: Oryza sativa ssp. indica
Database: MapMan bin assignment (PLAZA 5.0)
Identifier: 21.2.2.1.2
Parent bin: Cell wall organisation > hemicellulose > xylan > biosynthesis
Child terms with annotated genes: Cell wall organisation > hemicellulose > xylan > biosynthesis > glucuronosyltransferase activities > glucuronosyltransferase (GUX) (4); Cell wall organisation > hemicellulose > xylan > biosynthesis > glucuronosyltransferase activities > glucuronoxylan glucuronosyltransferase (IRX7) (1)

Cell wall organisation > hemicellulose > xylan > biosynthesis > glucuronosyltransferase activities > glucuronosyltransferase (GUX) (4):
OsR498G0204108600.01 OsR498G0305344900.01 OsR498G0510881400.01 OsR498G0102453500.01

Cell wall organisation > hemicellulose > xylan > biosynthesis > glucuronosyltransferase activities > glucuronoxylan glucuronosyltransferase (IRX7) (1):
OsR498G0305094500.01
